EMBL GEMs Pedobacter psychrophilus CCM 8644: Amino Acid Metabolism
Organism: Pedobacter psychrophilus CCM 8644
3 reactions and 2 genes.
The model file names no subsystems; reactions are grouped by the subsystem or pathway that their identifiers have in BiGG, VMH, KEGG or MetaCyc, so a group may be only a fragment of its pathway.

1. L-alanine dehydrogenase, EC 1.4.1.1
   L-Alanine + H2O + NAD+ => H+ + NADH + Ammonium + Pyruvate  (cytosol)
   Genes: WP_068820672.1

2. Ornithine transacetylase, EC 2.3.1.35
   N2-Acetyl-L-ornithine + L-Glutamate <=> N-Acetyl-L-glutamate + Ornithine  (cytosol)
   Genes: WP_068822905.1

3. Phosphoserine:homoserine phosphotransferase
   L-Homoserine + O-Phospho-L-serine => O-Phospho-L-homoserine + L-Serine  (cytosol)